DTDP-L-rhamnose biosynthesis in Kocuria rhizophila DC2201

Class: Carbohydrate biosynthesis. Proteins placed by automatic annotation (unreviewed entries).

Other members. Genes: rmlD (KRH_17030, B2GL94)
